Integrated stress response (ISR) signaling pathway - Prevotella nigrescens
KEGG pathway pni04156
Organism: Prevotella nigrescens (Prokaryotes > Bacteria > Bacteroidota > Prevotella)
Projected from a reference pathway through KEGG orthologs, so not all of it need apply to this organism.
Only part of this genome's gene assignments is listed here.
Class: Cellular Processes > Cell growth and death

Genes
- dnaK (J5A59_02805): molecular chaperone DnaK [K04043]
- groL (J5A59_09755): chaperonin GroEL [K04077; EC 5.6.1.7]
- htpG (J5A59_01270): molecular chaperone HtpG [K04079]
